Organism: Pontiella sulfatireligans. Proteins placed by automatic annotation (unreviewed entries).

Member: phosphoenolpyruvate carboxykinase (GTP) (EC 4.1.1.32). Genes: pckG_2 (SCARR_05417, A0A6C2USJ5), pckG_1 (SCARR_05416, A0A6C2UT36)
  oxaloacetate + GTP = phosphoenolpyruvate + GDP + CO2 [RHEA:10388]
Member: pyruvate, water dikinase (EC 2.7.9.2). Genes: SCARR_02312 (A0A6C2ULN0)
  pyruvate + ATP + H2O = phosphoenolpyruvate + AMP + phosphate + 2 H(+) [RHEA:11364]
Member: glucose-6-phosphate isomerase (EC 5.3.1.9). Genes: pgi (SCARR_00468, A0A6C2UE37)
  alpha-D-glucose 6-phosphate = beta-D-fructose 6-phosphate [RHEA:11816]
Member: triose-phosphate isomerase (EC 5.3.1.1). Genes: pgk (SCARR_05038, A0A6C2URI1)
  D-glyceraldehyde 3-phosphate = dihydroxyacetone phosphate [RHEA:18585]

Pathway: gluconeogenesis (carbohydrate biosynthesis) in Pontiella sulfatireligans.
